Glycerophospholipid metabolism in Romboutsia ilealis

Class: Membrane lipid metabolism. Proteins placed by automatic annotation (unreviewed entries).

Member: glycerol-3-phosphate dehydrogenase [NAD(P)(+)] (EC 1.1.1.94); glycerol-3-phosphate dehydrogenase (NAD(+)) (EC 1.1.1.8). Genes: gpsA (CRIB_1975, A0A1V1I2Y3)
  sn-glycerol 3-phosphate + NAD(+) = dihydroxyacetone phosphate + NADH + H(+) [RHEA:11092]
  sn-glycerol 3-phosphate + NADP(+) = dihydroxyacetone phosphate + NADPH + H(+) [RHEA:11096]
